succinate to chytochrome c oxidase via cytochrome c6 in Minicystis rosea
Subsystem of Minicystis-rosea (paromita98/RECONSTRUCTION-OF-GENOME-SCALE-METABOLIC-MODEL), a genome-scale metabolic model of Minicystis rosea. It holds 7 reactions and 4 genes.

1. Ferrocytochrome-c:oxygen oxidoreductase (rxn00058_c0), EC 1.9.3.1
   4 H+ + O2 + 4 Cytochrome c2+ -> 2 H2O + 4 Cytochrome c3+  (cytosol)
   Genes: NZ_CP016211_1_1353825_1352341 or NZ_CP016211_1_5799808_5798279

2. fumarate reductase (rxn08527_c0), EC 1.3.5.1
   Fumarate + Menaquinol 8 -> Succinate + Menaquinone 8  (cytosol)
   Genes: NZ_CP016211_1_10595290_10594667 or NZ_CP016211_1_7375714_7374044

3. fumarate reductase complex (i.e. FRD, involved in anaerobic respiration, repressed in aerobic respiration) (rxn09272_c0), EC 1.3.5.1
   Succinate + Ubiquinone-8 -> Fumarate + Ubiquinol-8  (cytosol)
   Genes: NZ_CP016211_1_10595290_10594667 or NZ_CP016211_1_7375714_7374044

4. fumarate reductase (rxn08528_c0), EC 1.3.5.1
   Fumarate + 2-Demethylmenaquinol 8 -> Succinate + 2-Demethylmenaquinone 8  (cytosol)
   Genes: NZ_CP016211_1_10595290_10594667 or NZ_CP016211_1_7375714_7374044

5. Succinic dehydrogenase (rxn09417_c0), EC 1.3.5.1
   Succinate + Ubiquinone-6 -> Fumarate + Ubiquinol-6  (cytosol)
   Genes: NZ_CP016211_1_10595290_10594667 or NZ_CP016211_1_7375714_7374044

6. succinate dehydrogenase (menaquinol 7:0 proton) (rxn13706_c0), EC 1.3.5.1
   Fumarate [cytosol] + mql7 [extracellular space] <-> Succinate [cytosol] + Menaquinone 7 [extracellular space]
   Genes: NZ_CP016211_1_10595290_10594667 or NZ_CP016211_1_7375714_7374044

7. succinate dehydrogenase (methylmenaquinol 7: 0proton) (rxn13707_c0), EC 1.3.5.1
   Fumarate [cytosol] + methymenaquinol 7 [extracellular space] -> Succinate [cytosol] + methylmenaquinone 7 [extracellular space]
   Genes: NZ_CP016211_1_10595290_10594667 or NZ_CP016211_1_7375714_7374044